Glycerophospholipid metabolism in Dickeya aquatica

Class: Membrane lipid metabolism. Proteins placed by automatic annotation (unreviewed entries).

Member: glycerol-3-phosphate dehydrogenase [NAD(P)(+)] (EC 1.1.1.94); glycerol-3-phosphate dehydrogenase (NAD(+)) (EC 1.1.1.8). Genes: gpsA (DAQ1742_00239, A0A375A5L8)
  sn-glycerol 3-phosphate + NAD(+) = dihydroxyacetone phosphate + NADH + H(+) [RHEA:11092]
  sn-glycerol 3-phosphate + NADP(+) = dihydroxyacetone phosphate + NADPH + H(+) [RHEA:11096]
